EMBL GEMs Singulisphaera acidiphila DSM 18658: Butanoate metabolism
Organism: Singulisphaera acidiphila DSM 18658
4 reactions and 5 genes.
The model file names no subsystems; reactions are grouped by the subsystem or pathway that their identifiers have in BiGG, VMH, KEGG or MetaCyc, so a group may be only a fragment of its pathway.

1. R R  butanediol dehydrogenase, EC 1.1.1.4
   Nicotinamide adenine dinucleotide + R R 2 3 Butanediol <=> H+ + Nicotinamide adenine dinucleotide - reduced + R Acetoin  (cytosol)
   Genes: WP_015246437.1

2. Acetoin dehydrogenase, EC 1.1.1.303
   Nicotinamide adenine dinucleotide + R Acetoin => H+ + Nicotinamide adenine dinucleotide - reduced + Diacetyl  (cytosol)
   Genes: WP_020465638.1

3. Acetoin dehydrogenase
   Nicotinamide adenine dinucleotide phosphate + R Acetoin => H+ + Nicotinamide adenine dinucleotide phosphate - reduced + Diacetyl  (cytosol)
   Genes: WP_020465638.1

4. HCO3 equilibration reaction, EC 4.2.1.1
   CO2 + H2O <=> H+ + Bicarbonate  (cytosol)
   Genes: WP_015243950.1 or WP_015244844.1 or WP_015246762.1 (can also be spontaneous)